Organism: Flavivirga eckloniae ECD14, genome GCF_002886045.1 (Bacteroidota); 11 of 15 orthologous groups of one pathway present.

- NuoB, NADH:ubiquinone oxidoreductase 20 kD subunit (chain B) or related Fe-S oxidoreductase (COG0377; EC 7.1.1.2): C1H87_RS14965 (WP_158655346.1, 161 aa)
  a ubiquinone + NADH + 5 H(+)(in) = a ubiquinol + NAD(+) + 4 H(+)(out)
- NuoD, NADH:ubiquinone oxidoreductase 49 kD subunit (chain D) (COG0649; EC 7.1.1.2): C1H87_RS14975 (WP_102756587.1, 373 aa)
  a ubiquinone + NADH + 5 H(+)(in) = a ubiquinol + NAD(+) + 4 H(+)(out)
- NuoK, NADH:ubiquinone oxidoreductase subunit 11 or 4L (chain K) (COG0713; EC 7.1.1.2): C1H87_RS14995 (WP_102756590.1, 105 aa)
  a ubiquinone + NADH + 5 H(+)(in) = a ubiquinol + NAD(+) + 4 H(+)(out)
- NuoA, NADH:ubiquinone oxidoreductase subunit 3 (chain A) (COG0838; EC 7.1.1.2): C1H87_RS14960 (WP_102756584.1, 116 aa)
  a ubiquinone + NADH + 5 H(+)(in) = a ubiquinol + NAD(+) + 4 H(+)(out)
- NuoJ, NADH:ubiquinone oxidoreductase subunit 6 (chain J) (COG0839; EC 7.1.1.2): C1H87_RS14990 (WP_102756589.1, 180 aa)
  a ubiquinone + NADH + 5 H(+)(in) = a ubiquinol + NAD(+) + 4 H(+)(out)
- NuoC, NADH:ubiquinone oxidoreductase 27 kD subunit (chain C) (COG0852; EC 7.1.1.2): C1H87_RS14970 (WP_102756586.1, 153 aa)
  a ubiquinone + NADH + 5 H(+)(in) = a ubiquinol + NAD(+) + 4 H(+)(out)
- NuoH, NADH:ubiquinone oxidoreductase subunit 1 (chain H) (COG1005; EC 7.1.1.2): C1H87_RS14980 (WP_233783161.1, 381 aa)
  a ubiquinone + NADH + 5 H(+)(in) = a ubiquinol + NAD(+) + 4 H(+)(out)
- NuoN, NADH:ubiquinone oxidoreductase subunit 2 (chain N) (COG1007; EC 7.1.1.2): C1H87_RS15010 (WP_102756592.1, 474 aa)
  a ubiquinone + NADH + 5 H(+)(in) = a ubiquinol + NAD(+) + 4 H(+)(out)
- NuoM, NADH:ubiquinone oxidoreductase subunit 4 (chain M) (COG1008; EC 7.1.1.2): C1H87_RS15005 (WP_102758290.1, 495 aa)
  a ubiquinone + NADH + 5 H(+)(in) = a ubiquinol + NAD(+) + 4 H(+)(out)
- NuoL, Membrane H+-translocase/NADH:ubiquinone oxidoreductase subunit 5 (chain L)/Multisubunit Na+/H+ antiporter, MnhA subunit (COG1009; EC 7.1.1.2): C1H87_RS15000 (WP_102756591.1, 639 aa)
  a ubiquinone + NADH + 5 H(+)(in) = a ubiquinol + NAD(+) + 4 H(+)(out)
- NuoI, Formate hydrogenlyase subunit 6/NADH:ubiquinone oxidoreductase 23 kD subunit (chain I) (COG1143; EC 7.1.1.2): C1H87_RS14985 (WP_233783163.1, 164 aa)
  a ubiquinone + NADH + 5 H(+)(in) = a ubiquinol + NAD(+) + 4 H(+)(out)
Not found in this genome: NuoG (COG1034), NuoF (COG1894), NuoE (COG1905), NDUFA12 (COG3761)

Pathway or system: NADH dehydrogenase.
